Glycine biosynthesis in Nocardioides marinisabuli

Class: Amino-acid biosynthesis. Proteins placed by automatic annotation (unreviewed entries).

Sub-pathway: glycine from L-serine
Step 1 of 1: glycine hydroxymethyltransferase (EC 2.1.2.1). Genes: glyA (BKA08_003000, A0A7Y9JR21)
  (6R)-5,10-methylene-5,6,7,8-tetrahydrofolate + glycine + H2O = (6S)-5,6,7,8-tetrahydrofolate + L-serine [RHEA:15481]
